Organism: Ktedonobacterales bacterium, genome GCA_030167145.1 (Chloroflexota); 11 of 11 orthologous groups of one pathway present.

- MurA, UDP-N-acetylglucosamine enolpyruvyl transferase (COG0766; EC 2.5.1.7): OJF49_000438 (WIG57693.1, 448 aa)
  phosphoenolpyruvate + UDP-N-acetyl-alpha-D-glucosamine = UDP-N-acetyl-3-O-(1-carboxyvinyl)-alpha-D-glucosamine + phosphate
- MurB, UDP-N-acetylmuramate dehydrogenase (COG0812; 1.3.1.98): OJF49_001474 (WIG58728.1, 336 aa)
  UDP-N-acetyl-alpha-D-muramate + NADP(+) = UDP-N-acetyl-3-O-(1-carboxyvinyl)-alpha-D-glucosamine + NADPH + H(+)
- MurC, UDP-N-acetylmuramate-alanine ligase (COG0773; EC 6.3.2.8): OJF49_001464 (WIG58718.1, 491 aa)
  UDP-N-acetyl-alpha-D-muramate + L-alanine + ATP = UDP-N-acetyl-alpha-D-muramoyl-L-alanine + ADP + phosphate + H(+)
- MurD, UDP-N-acetylmuramoylalanine-D-glutamate ligase (COG0771; EC 6.3.2.9): OJF49_003921 (WIG61173.1, 473 aa)
  UDP-N-acetyl-alpha-D-muramoyl-L-alanine + D-glutamate + ATP = UDP-N-acetyl-alpha-D-muramoyl-L-alanyl-D-glutamate + ADP + phosphate + H(+)
- MurE, UDP-N-acetylmuramyl tripeptide synthase (COG0769; EC 6.3.2.13): OJF49_003124 (WIG60376.1, 510 aa), OJF49_003915 (WIG61167.1, 505 aa)
  UDP-N-acetyl-alpha-D-muramoyl-L-alanyl-D-glutamate + meso-2,6-diaminopimelate + ATP = UDP-N-acetyl-alpha-D-muramoyl-L-alanyl-gamma-D-glutamyl-meso-2,6-diaminopimelate + ADP + phosphate + H(+)
- MurF, UDP-N-acetylmuramyl pentapeptide synthase (COG0770; EC 6.3.2.10): OJF49_000219 (WIG57475.1, 478 aa), OJF49_000660 (WIG57915.1, 892 aa)
  UDP-N-acetyl-alpha-D-muramoyl-L-alanyl-gamma-D-glutamyl-L-lysine + D-alanyl-D-alanine + ATP = UDP-N-acetyl-alpha-D-muramoyl-L-alanyl-gamma-D-glutamyl-L-lysyl-D-alanyl-D-alanine + ADP + phosphate + H(+)
- Rfe, UDP-N-acetylmuramyl pentapeptide phosphotransferase/UDP-N-acetylglucosamine-1-phosphate transferase (COG0472; EC 2.7.8.13): OJF49_003914 (WIG61166.1, 761 aa), OJF49_004382 (WIG61634.1, 406 aa)
  UDP-N-acetyl-alpha-D-muramoyl-L-alanyl-gamma-D-glutamyl-L-lysyl-D-alanyl-D-alanine + di-trans,octa-cis-undecaprenyl phosphate = Mur2Ac(oyl-L-Ala-gamma-D-Glu-L-Lys-D-Ala-D-Ala)-di-trans,octa-cis-undecaprenyl diphosphate + UMP
- MurG, UDP-N-acetylglucosamine:LPS N-acetylglucosamine transferase (COG0707; EC 2.4.1.227): OJF49_002803 (WIG60055.1, 376 aa)
  Mur2Ac(oyl-L-Ala-gamma-D-Glu-L-Lys-D-Ala-D-Ala)-di-trans,octa-cis-undecaprenyl diphosphate + UDP-N-acetyl-alpha-D-glucosamine = beta-D-GlcNAc-(1->4)-Mur2Ac(oyl-L-Ala-gamma-D-Glu-L-Lys-D-Ala-D-Ala)-di-trans,octa-cis-undecaprenyl diphosphate + UDP + H(+)
- MurI, Glutamate racemase (COG0796; EC 5.1.1.3): OJF49_004462 (WIG61714.1, 307 aa)
  L-glutamate = D-glutamate
- DdlA, D-alanine-D-alanine ligase (COG1181; EC 6.3.2.4): OJF49_004082 (WIG61334.1, 379 aa)
  2 D-alanine + ATP = D-alanyl-D-alanine + ADP + phosphate + H(+)
- Alr, Alanine racemase (COG0787; EC 5.1.1.1): OJF49_000660 (WIG57915.1, 892 aa)
  L-alanine = D-alanine

Pathway or system: Mureine biosynthesis.
